Type VI secretion system in Polymorphospora rubra NBRC 101157

Genome GCF_018324255.1 (Actinomycetota); 2 of 25 orthologous groups present.

- TssI, Type VI secretion system spike component VgrG/TssI (COG3501): Prubr_RS04510 (WP_212821932.1, 639 aa)
- PAAR, Type VI secretion system tip component, contains N-terminal Pro-Ala-Ala-Arg (PAAR) domain (COG4104): Prubr_RS04560 (WP_212821949.1, 130 aa)
Not found in this genome: TssA (COG3515), TssB (COG3516), TssC (COG3517), TssD (COG3157), TssE (COG3518), TssF (COG3519), TssG (COG3520), TssJ (COG3521), TssK (COG3522), TssL (COG3455), TssM (COG3523), TssN (COG6047), TssO (COG6048), Fha1 (COG3456), TagF (COG3913), TagJ (COG4455), TagO (COG6040), Tai4 (COG6045), Tsi6 (COG6042), Tsi6 (COG6043), TsiV (COG6046), Tae4 (COG6044), VasL (COG6041)
